Glycolysis in Methanolacinia petrolearia DSM 11571

Genome GCF_000147875.1 (Euryarchaeota); 9 of 18 orthologous groups present.

- OxdD, Oxalate decarboxylase/archaeal phosphoglucose isomerase (COG2140; EC 5.3.1.9): MPET_RS13095 (WP_013330511.1, 232 aa)
  alpha-D-glucose 6-phosphate = beta-D-fructose 6-phosphate
- RbsK, 6-phosphofructokinase, ribokinase family (COG0524; EC 2.7.1.11): MPET_RS10180 (WP_013329941.1, 297 aa)
  beta-D-fructose 6-phosphate + ATP = beta-D-fructose 1,6-bisphosphate + ADP + H(+)
- FbaB, Fructose bisphosphate aldolase, class IA (COG1830; EC 4.1.2.13): MPET_RS06790 (WP_013329276.1, 305 aa), MPET_RS13655 (WP_013330621.1, 264 aa), MPET_RS13660 (WP_013330622.1, 264 aa)
  beta-D-fructose 1,6-bisphosphate = D-glyceraldehyde 3-phosphate + dihydroxyacetone phosphate
- TpiA, Triosephosphate isomerase (COG0149; EC 5.3.1.1): MPET_RS10530 (WP_013330013.1, 224 aa)
  D-glyceraldehyde 3-phosphate = dihydroxyacetone phosphate
- GapA, Glyceraldehyde-3-phosphate dehydrogenase (COG0057; EC 1.2.1.12): MPET_RS14025 (WP_013330695.1, 340 aa)
  D-glyceraldehyde 3-phosphate + phosphate + NAD(+) = (2R)-3-phospho-glyceroyl phosphate + NADH + H(+)
- Pgk, 3-phosphoglycerate kinase (COG0126; EC 2.7.2.3): MPET_RS01405 (WP_013328234.1, 404 aa)
  (2R)-3-phosphoglycerate + ATP = (2R)-3-phospho-glyceroyl phosphate + ADP
- GpmA, Phosphoglycerate mutase, BPG-dependent (COG0588; EC 5.4.2.11): MPET_RS13795 (WP_013330649.1, 248 aa)
  (2R)-2-phosphoglycerate = (2R)-3-phosphoglycerate
- ApgM, Phosphoglycerate mutase, BPG-independent, archaeal type (COG3635; EC 5.4.2.12): MPET_RS00345 (WP_013328028.1, 391 aa)
  (2R)-2-phosphoglycerate = (2R)-3-phosphoglycerate
- Eno, Enolase (COG0148; EC 4.2.1.11): MPET_RS03355 (WP_013328615.1, 428 aa)
  (2R)-2-phosphoglycerate = phosphoenolpyruvate + H2O
Not found in this genome: Glk (COG0837), Hxk (COG5026), Pgi (COG0166), PfkA (COG0205), Pfk2 (COG4809), Fba (COG0191), Fba1 (COG3588), GpmI (COG0696), PykF (COG0469)
